A KEGG organism pathway
Organism: Anaerococcus prevotii (Prokaryotes > Bacteria > other Bacillota > Anaerococcus)
The steps and any description are KEGG's general ones. This genome's genes are matched to them by orthology.

Reactions:
* L-Selenocysteine => L-Alanine + Hydrogen selenide. L-Selenocysteine + Reduced acceptor <=> Hydrogen selenide + L-Alanine + Acceptor (R03599, EC 4.4.1.16). Catalysed by cysteine desulfurase / selenocysteine lyase: Apre_1637.
* Hydrogen selenide => Selenophosphoric acid. ATP + Hydrogen selenide + H2O <=> AMP + Selenophosphoric acid + Orthophosphate (R03595, EC 2.7.9.3). Catalysed by selenide, water dikinase: Apre_0368.
* L-Selenocystathionine => Selenohomocysteine. L-Selenocystathionine + H2O <=> Selenohomocysteine + Ammonia + Pyruvate (R04941, EC 4.4.1.13). Catalysed by cysteine-S-conjugate beta-lyase: Apre_1624.
* L-Selenomethionine => Selenomethionyl-tRNA(Met). ATP + L-Selenomethionine + tRNA(Met) <=> AMP + Diphosphate + Selenomethionyl-tRNA(Met) (R04773, EC 6.1.1.10). Catalysed by methionyl-tRNA synthetase: Apre_1512.
* Selenate => Selenite. Selenite + H2O + Ferricytochrome c <=> Selenate + Ferrocytochrome c (R07229, EC 1.97.1.9). Catalysed by putative selenate reductase: Apre_1428.
* Selenite => Hydrogen selenide. Hydrogen selenide + 3 NADP+ + 3 H2O <=> Selenite + 3 NADPH + 5 H+ (R03596, EC 1.8.1.9). Catalysed by thioredoxin reductase (NADPH): Apre_0764, Apre_1720.
* Methylselenic acid => Methaneselenol. 2 NADPH + 2 H+ + Methylselenic acid <=> 2 NADP+ + 2 H2O + Methaneselenol (R09372, EC 1.8.1.9). Catalysed by thioredoxin reductase (NADPH): Apre_0764, Apre_1720.

Name of this pathway: Selenocompound metabolism - Anaerococcus prevotii
KEGG pathway apr00450
Class: Metabolism > Metabolism of other amino acids
